Glycolysis in Lawsonia intracellularis N343

Genome GCF_000331715.1 (Thermodesulfobacteriota); 11 of 18 orthologous groups present.

- Glk, Glucokinase (COG0837; EC 2.7.1.2): LAW_RS05895 (WP_011527159.1, 327 aa)
- Pgi, Glucose-6-phosphate isomerase (COG0166; EC 5.3.1.9): LAW_RS04790 (WP_011526962.1, 444 aa)
- PfkA, 6-phosphofructokinase, ATP- or PPi-dependent (COG0205; EC 2.7.1.11;EC 2.7.1.90): LAW_RS00285 (WP_011526135.1, 455 aa)
- RbsK, 6-phosphofructokinase, ribokinase family (COG0524; EC 2.7.1.11): LAW_RS04250 (WP_011526863.1, 313 aa)
- Fba, Fructose bisphosphate aldolase, class II (COG0191; EC 4.1.2.13): LAW_RS04165 (WP_011526846.1, 307 aa)
- TpiA, Triosephosphate isomerase (COG0149; EC 5.3.1.1): LAW_RS06190 (WP_011527215.1, 252 aa)
- GapA, Glyceraldehyde-3-phosphate dehydrogenase (COG0057; EC 1.2.1.12): LAW_RS04170 (WP_011526847.1, 333 aa), LAW_RS06115 (WP_011527202.1, 338 aa)
- Pgk, 3-phosphoglycerate kinase (COG0126; EC 2.7.2.3): LAW_RS02545 (WP_223604127.1, 441 aa)
- GpmI, Phosphoglycerate mutase, BPG-independent (COG0696; EC 5.4.2.12): LAW_RS05545 (WP_011527098.1, 510 aa)
- Eno, Enolase (COG0148; EC 4.2.1.11): LAW_RS00510 (WP_011526174.1, 433 aa)
- PykF, Pyruvate kinase (COG0469; EC 2.7.1.40): LAW_RS05990 (WP_011527178.1, 471 aa)
Not found in this genome: Hxk (COG5026), OxdD (COG2140), Pfk2 (COG4809), Fba1 (COG3588), FbaB (COG1830), GpmA (COG0588), ApgM (COG3635)
